Lipoprotein biosynthesis (signal peptide cleavage) in Mycolicibacterium sphagni

Class: Protein modification. Proteins placed by automatic annotation (unreviewed entries).

Other members. Genes: lspA (CG716_07700, A0A255DY98)
